Protein homeostasis > proteolysis > serine-type peptidase activities > S8-class protease (subtilisin) families > protease (SBT6.1)
Davidia involucrata, MapMan bin assignment (PLAZA 5.0)

Identifier: 19.4.2.1.6
Parent bin: Protein homeostasis > proteolysis > serine-type peptidase activities > S8-class protease (subtilisin) families

Genes assigned to this bin (2):
- Dinv36641
- Dinv41612
